730.57 (emmamglass/Bacterial_Pathogens_GENRE_Database): Limonene and pinene degradation
Organism: Pseudactinobacillus ducreyi
4 reactions and 1 gene.
The model file names no subsystems; reactions are grouped by the subsystem or pathway that their identifiers have in BiGG, VMH, KEGG or MetaCyc, so a group may be only a fragment of its pathway.
Identifiers like lmoi:VV02_16325 are KEGG genes, often of other species, which seem to stand in for this genome's matching genes.

1. 4-isopropenyl-7-methyloxepan-2-one lactonohydrolase, EC 3.1.1.83
   (4S,7R)-4-Isopropenyl-7-methyl-2-oxo-oxepanone + H2O => (3S)-6-Hydroxy-3-isopropenyl-heptanoate + H+  (cytosol)
   Genes: lmoi:VV02_16325

2. Monoterpene Epsilon-Lactone Hydrolase, EC 3.1.1.83
   (3S,6S)-6-Isopropenyl-3-methyl-2-oxo-oxepanone => (5S)-6-Hydroxy-5-isopropenyl-2-methylhexanoate  (cytosol)
   Genes: lmoi:VV02_16325

3. Monoterpene Epsilon-Lactone Hydrolase, EC 3.1.1.83
   (4R,7R)-4-Isopropenyl-7-methyl-2-oxo-oxepanone => (3R)-6-Hydroxy-3-isopropenyl-heptanoate  (cytosol)
   Genes: lmoi:VV02_16325

4. Isopropenylmethyloxepan-2-One Lactonohydrolase, EC 3.1.1.83
   (3S,6R)-6-Isopropenyl-3-methyl-2-oxo-oxepanone => (5R)-6-Hydroxy-5-isopropenyl-2-methylhexanoate  (cytosol)
   Genes: lmoi:VV02_16325